Haecon_GEMv04 (haecon-GEM): Lysine metabolism
Organism: Haemonchus contortus
38 reactions and 26 genes.

1. N6-(L-1,3-Dicarboxypropyl)-L-lysine:NADP+ oxidoreductase (L-lysine-forming), EC 1.5.1.8
   AKG + H+ + lysine + NADPH => H2O + NADP+ + saccharopine  (mitochondria)
   Genes: V3C99_008023

2. N6-(L-1,3-Dicarboxypropyl)-L-lysine:NAD+ oxidoreductase, EC 1.5.1.9
   H2O + NAD+ + saccharopine => 2-aminoadipate 6-semialdehyde + glutamate + H+ + NADH  (mitochondria)
   Genes: V3C99_008023 or V3C99_016537
   Evidence: PMID 235294, 4774398

3. L-2-aminoadipate-6-semialdehyde:NAD+ 6-oxidoreductase, EC 1.2.1.31
   2-aminoadipate 6-semialdehyde + H2O + NAD+ => 2 H+ + L-2-aminoadipate + NADH  (mitochondria)
   Genes: V3C99_001712

4. N6-(L-1,3-Dicarboxypropyl)-L-lysine:NADP+ oxidoreductase, EC 1.5.1.10
   H2O + NADP+ + saccharopine => 2-aminoadipate 6-semialdehyde + glutamate + H+ + NADPH  (mitochondria)
   Genes: V3C99_008023
   Evidence: PMID 2117549

5. (S)-2-amino-6-oxohexanoate hydro-lyase (spontaneous), EC 1.14.17.1
   1-piperideine-6-carboxylate + H+ + H2O <=> 2-aminoadipate 6-semialdehyde  (cytosol)
   Evidence: PMID 3443096, 7759508, 9763470

6. L-2-aminoadipate-6-semialdehyde:NAD+ 6-oxidoreductase, EC 1.2.1.31
   2-aminoadipate 6-semialdehyde + H2O + NAD+ => 2 H+ + L-2-aminoadipate + NADH  (cytosol)
   Genes: V3C99_001712
   Evidence: PMID 2160277

7. 4-Trimethylammoniobutanal:NAD+ 1-oxidoreductase, EC 1.2.1.47
   4-trimethylammoniobutanal + H2O + NAD+ => gamma-butyrobetaine + 2 H+ + NADH  (cytosol)
   Genes: V3C99_001141

8. 4-Trimethylammoniobutanoate,2-oxoglutarate:oxygen oxidoreductase (3-hydroxylating), EC 1.4.11.1
   AKG + gamma-butyrobetaine + O2 => CO2 + L-carnitine + succinate  (cytosol)
   Genes: V3C99_013411

9. L-lysine:oxygen 2-oxidoreductase (deaminating)
   FAD + H2O + lysine => 6-amino-2-oxohexanoate + FADH2 + H+ + NH3  (peroxisome)

10. MAR08018
   6-amino-2-oxohexanoate => delta1-piperideine-2-carboxylate + H2O  (peroxisome)

11. L-pipecolate:NAD+ 2-oxidoreductase
   delta1-piperideine-2-carboxylate + H+ + NADH => L-pipecolate + NAD+  (peroxisome)

12. L-Pipecolate:oxygen 1,6-oxidoreductase, EC 1.5.3.1, 1.5.3.7
   FAD + L-pipecolate => 1-piperideine-6-carboxylate + FADH2 + H+  (peroxisome)
   Genes: V3C99_017320

13. MAR08025, EC 2.1.1.43
   [protein]-L-lysine + SAM => H+ + histone-N6-methyl-L-lysine + SAH  (nucleus)
   Genes: V3C99_000621 or V3C99_001092 or V3C99_001242 or V3C99_001526 or V3C99_003394 or V3C99_010180 or V3C99_013254 or V3C99_014755

14. S-Adenosyl-L-methionine:histone-L-lysine N6-methyltransferase, EC 2.1.1.43
   H+ + histone-N6-methyl-L-lysine + SAH <=> histone-L-lysine + SAM  (nucleus)
   Genes: V3C99_000621 or V3C99_001092 or V3C99_001242 or V3C99_001526 or V3C99_003394 or V3C99_010180 or V3C99_013254 or V3C99_014755 or V3C99_017568

15. MAR08026, EC 2.1.1.43
   histone-N6-methyl-L-lysine + SAM => [protein]-N6,N6-dimethyl-L-lysine + H+ + SAH  (nucleus)
   Genes: V3C99_000621 or V3C99_001092 or V3C99_001242 or V3C99_001526 or V3C99_003394 or V3C99_010180 or V3C99_013254 or V3C99_014755

16. S-adenosyl-L-methionine:cytochrome-c-L-lysine N6-methyltransferase, EC 2.1.1.43
   [protein]-N6,N6-dimethyl-L-lysine + SAM => [protein]-N6,N6,N6-trimethyl-L-lysine + H+ + SAH  (nucleus)
   Genes: V3C99_000621 or V3C99_001092 or V3C99_001242 or V3C99_001526 or V3C99_003394 or V3C99_010180 or V3C99_013254 or V3C99_014755

17. MAR08029, EC 3.4.21.89, 3.4.-.-
   [protein]-N6,N6,N6-trimethyl-L-lysine + H2O => H+ + N6,N6,N6-trimethyl-L-lysine + [protein]  (endoplasmic reticulum)
   Genes: V3C99_001033 and V3C99_004495 and V3C99_006058 and V3C99_013849

18. Hydroxylation of 2-Oxoadipate, EC 1.1.1.172
   2-oxoadipate + H+ + NADH <=> NAD+ + 2-Hydroxyadipic Acid  (cytosol)
   Evidence: PMID 21962087

19. Hydrolysis of Acetyl-Lysine, EC 3.5.1.17
   H2O + Acetyl-L-Lysine <=> acetate + lysine  (cytosol)
   Evidence: PMID 21962087

20. MAR06974
   [protein] + lysine => [protein]-L-lysine + H2O  (cytosol)

21. MAR06975, EC 2.1.1.43
   [protein]-L-lysine + SAM => [protein]-N6-methyl-L-lysine + H+ + SAH  (cytosol)
   Genes: V3C99_000621 or V3C99_001092 or V3C99_001242 or V3C99_001526 or V3C99_003394 or V3C99_010180 or V3C99_013254 or V3C99_014755 or V3C99_017568

22. S-adenosyl-L-methionine:cytochrome-c-L-lysine N6-methyltransferase, EC 2.1.1.43
   [protein]-N6-methyl-L-lysine + SAM => [protein]-N6,N6-dimethyl-L-lysine + H+ + SAH  (cytosol)
   Genes: V3C99_000621 or V3C99_001092 or V3C99_001242 or V3C99_001526 or V3C99_003394 or V3C99_010180 or V3C99_013254 or V3C99_014755 or V3C99_017568

23. S-adenosyl-L-methionine:cytochrome-c-L-lysine N6-methyltransferase, EC 2.1.1.43
   [protein]-N6,N6-dimethyl-L-lysine + SAM => [protein]-N6,N6,N6-trimethyl-L-lysine + H+ + SAH  (cytosol)
   Genes: V3C99_000621 or V3C99_001092 or V3C99_001242 or V3C99_001526 or V3C99_003394 or V3C99_010180 or V3C99_013254 or V3C99_014755 or V3C99_017568

24. MAR06978, EC 3.4.21.89, 3.4.-.-
   [protein]-N6,N6,N6-trimethyl-L-lysine + H2O => [protein] + H+ + N6,N6,N6-trimethyl-L-lysine  (cytosol)
   Genes: V3C99_001033 and V3C99_004495 and V3C99_006058 and V3C99_013849

25. N6,N6,N6-Trimethyl-L-lysine,2-oxoglutarate:oxygen oxidoreductase (3-hydroxylating), EC 1.14.11.8
   AKG + N6,N6,N6-trimethyl-L-lysine + O2 => 3-hydroxy-N6,N6,N6-trimethyl-L-lysine + CO2 + succinate  (cytosol)
   Genes: V3C99_013470

26. [procollagen]-L-lysine,2-oxoglutarate:oxygen oxidoreductase (5-hydroxylating), EC 1.14.11.4
   [protein]-L-lysine + AKG + O2 => CO2 + procollagen-5-hydroxy-L-lysine + succinate  (cytosol)
   Genes: V3C99_013298

27. UDP-alpha-D-galactose:procollagen-5-hydroxy-L-lysine D-galactosyltransferase, EC 2.4.1.50
   procollagen-5-hydroxy-L-lysine + UDP-galactose => 5-(D-galactosyloxy)-L-lysine-procollagen + H+ + UDP  (cytosol)
   Genes: V3C99_013298

28. UDPglucose:5-(D-galactosyloxy)-L-lysine-procollagen D-glucosyltransferase, EC 2.4.1.66
   5-(D-galactosyloxy)-L-lysine-procollagen + UDP-glucose => 1,2-D-glucosyl-5-D-(galactosyloxy)-L-lysine-procollagen + H+ + UDP  (cytosol)
   Genes: V3C99_013298

29. Formation of Homocitrulline, EC 2.1.3.8
   carbamoyl-phosphate + lysine <=> H+ + Pi + Homocitrulline  (cytosol)
   Evidence: PMID 21962087

30. Acetylation of Lysine
   acetyl-CoA + lysine => CoA + H+ + Acetyl-L-Lysine  (mitochondria)
   Evidence: PMID 21962087

31. 2-Oxoadipate:lipoamde 2-oxidoreductase(decarboxylating and acceptor-succinylating), EC 1.2.4.2
   lipoamide + 2-(4-carboxy-1-hydroxybutyl)thiamine diphosphate => S-glutaryldihydrolipoamide + thiamin-PP  (mitochondria)
   Genes: (V3C99_014716 and V3C99_015252) or ((V3C99_010277 or V3C99_010278) and V3C99_014716)
   Evidence: PMID 28757203, 32160276

32. Glutaryl-CoA:dihydrolipoamide S-succinyltransferase, EC 2.3.1.61
   CoA + S-glutaryldihydrolipoamide => dihydrolipoamide + glutaryl-CoA  (mitochondria)
   Genes: V3C99_014716
   Evidence: PMID 9620315, 28757203, 32160276

33. Acyl Coenzyme A Dehydrogenase for Glutaryl Coenzyme A, Forming Trans-Delta-2-Glutaryl Coenzyme A
   FAD + glutaryl-CoA => FADH2 + Trans-Delta-2-Glutaryl Coenzyme A  (mitochondria)
   Evidence: PMID 16573641, 18348873, 16111821
   Note: https://www.springer.com/gp/book/9789400957800

34. Acyl Coenzyme A Dehydrogenase for Glutaryl Coenzyme A, Forming 3-Hydroxy-Glutaryl Coenzyme A
   H2O + Trans-Delta-2-Glutaryl Coenzyme A => 3-Hydroxy-Glutaryl Coenzyme A  (mitochondria)
   Genes: V3C99_008624
   Evidence: PMID 16573641, 18348873, 16111821
   Note: https://www.springer.com/gp/book/9789400957800

35. Formation of 3-Hydroxy-Glutarate
   H2O + 3-Hydroxy-Glutaryl Coenzyme A => CoA + H+ + 3-Hydroxy-Glutarate  (mitochondria)
   Evidence: PMID 16573641, 18348873, 16111821
   Note: https://www.springer.com/gp/book/9789400957800

36. Formation of Glutaconyl Coenzyme A
   FAD + glutaryl-CoA => FADH2 + Glutaconyl Coenzyme A  (mitochondria)
   Evidence: PMID 16573641, 18348873, 16111821, 15922108
   Note: https://www.springer.com/gp/book/9789400957800

37. Formation of Glutaconic Acid
   H2O + Glutaconyl Coenzyme A => CoA + H+ + Glutaconate  (mitochondria)
   Evidence: PMID 16573641, 18348873, 16111821, 15922108
   Note: https://www.springer.com/gp/book/9789400957800

38. MAR20173, EC 1.2.4.-
   2-oxoadipate + H+ + thiamin-PP => CO2 + 2-(4-carboxy-1-hydroxybutyl)thiamine diphosphate  (mitochondria)
   Genes: V3C99_010277 or V3C99_010278 or V3C99_015252
   Evidence: PMID 29752936

Genes: V3C99_000621, V3C99_001092, V3C99_001242, V3C99_001526, V3C99_003394, V3C99_010180, V3C99_013254, V3C99_014755, V3C99_017568, V3C99_008023, V3C99_014716, V3C99_015252, V3C99_010277, V3C99_010278, V3C99_016537, V3C99_001712, V3C99_001033, V3C99_004495, V3C99_006058, V3C99_013849, V3C99_013470, V3C99_001141, V3C99_013411, V3C99_013298, V3C99_017320, V3C99_008624